A KEGG organism pathway
Organism: Clostridium felsineum DSM 794 (Prokaryotes > Bacteria > Clostridia > Clostridium)
Genes are placed on KEGG's reference pathway by orthology. The organism may not use every step.

[Reaction sequence 1 (genes listed for only part of it)]
Step 1: L-Aspartate => 4-Phospho-L-aspartate. ATP + L-Aspartate <=> ADP + 4-Phospho-L-aspartate (R00480, EC 2.7.2.4). Catalysed by aspartate kinase: lysC (CLFE_022940), yclM (CLFE_042920).
Step 2: 4-Phospho-L-aspartate => L-Aspartate 4-semialdehyde. L-Aspartate 4-semialdehyde + Orthophosphate + NADP+ <=> 4-Phospho-L-aspartate + NADPH + H+ (R02291, EC 1.2.1.11). Catalysed by aspartate-semialdehyde dehydrogenase: asd (CLFE_000760), asd2 (CLFE_038150).
Step 3: L-Aspartate 4-semialdehyde <=> L-Homoserine. L-Homoserine + NAD+ <=> L-Aspartate 4-semialdehyde + NADH + H+ (R01773, EC 1.1.1.3). Catalysed by homoserine dehydrogenase: hom (CLFE_016230). Alternatively: L-Homoserine + NADP+ <=> L-Aspartate 4-semialdehyde + NADPH + H+ (R01775, EC 1.1.1.3). Catalysed by homoserine dehydrogenase: hom.
Step 4: L-Homoserine <=> O-Succinyl-L-homoserine. Succinyl-CoA + L-Homoserine <=> CoA + O-Succinyl-L-homoserine (R01777, EC 2.3.1.46). Catalysed by homoserine O-succinyltransferase/O-acetyltransferase: metAA (CLFE_023090).
Step 5: O-Succinyl-L-homoserine => L-Cystathionine. O-Succinyl-L-homoserine + L-Cysteine <=> L-Cystathionine + Succinate (R03260, EC 2.5.1.48). Catalysed by cystathionine gamma-synthase: mccB_2 (CLFE_041620).
Step 6: From the product of step 3: L-Homoserine => O-Phospho-L-homoserine. ATP + L-Homoserine <=> ADP + O-Phospho-L-homoserine (R01771, EC 2.7.1.39). Catalysed by homoserine kinase: thrB (CLFE_017550).
Step 7: O-Phospho-L-homoserine => L-Cystathionine. Reaction R13363. No gene is listed for this step.
Step 8: L-Cystathionine => L-Homocysteine. L-Cystathionine + H2O <=> L-Homocysteine + Ammonia + Pyruvate (R01286, EC 4.4.1.13). Catalysed by cysteine-S-conjugate beta-lyase: mccB_1 (CLFE_015560), metC (CLFE_041610); cysteine-S-conjugate beta-lyase: patB_1 (CLFE_035490), patB_2 (CLFE_039080).
Step 9: L-Homocysteine => L-Methionine. 5-Methyltetrahydrofolate + L-Homocysteine <=> Tetrahydrofolate + L-Methionine (R00946, EC 2.1.1.13). Catalysed by 5-methyltetrahydrofolate--homocysteine methyltransferase: metH (CLFE_037890); methionine synthase / methylenetetrahydrofolate reductase (NADH): yitJ (CLFE_042750).

[Reaction sequence 2]
Step 1: L-Serine <=> O-Acetyl-L-serine. L-Serine + Acetyl-CoA <=> O-Acetyl-L-serine + CoA (R00586, EC 2.3.1.30). Catalysed by serine O-acetyltransferase: cysE (CLFE_036840).
Step 2: O-Acetyl-L-serine + Hydrogen sulfide => L-Cysteine. O-Acetyl-L-serine + Hydrogen sulfide <=> L-Cysteine + Acetate (R00897, EC 2.5.1.47). Catalysed by cysteine synthase: mccA (CLFE_015570), cysK1 (CLFE_019900).

[Reaction sequence 3 (genes listed for only part of it)]
Step 1: L-Methionine => S-Adenosyl-L-methionine. Orthophosphate + Diphosphate + S-Adenosyl-L-methionine <=> ATP + L-Methionine + H2O (R00177, EC 2.5.1.6). Catalysed by S-adenosylmethionine synthetase: metK (CLFE_010590).
Step 2: S-Adenosyl-L-methionine => S-Adenosyl-L-homocysteine. Reaction R10404. No gene is listed for this step.
Step 3: S-Adenosyl-L-homocysteine => S-Ribosyl-L-homocysteine. S-Adenosyl-L-homocysteine + H2O <=> S-Ribosyl-L-homocysteine + Adenine (R00194, EC 3.2.2.9). Catalysed by adenosylhomocysteine nucleosidase: mtnN (CLFE_021190).
Step 4: S-Ribosyl-L-homocysteine => L-Homocysteine. S-Ribosyl-L-homocysteine <=> (S)-4,5-Dihydroxypentane-2,3-dione + L-Homocysteine (R01291, EC 4.4.1.21). Catalysed by S-ribosylhomocysteine lyase: luxS (CLFE_009730).
Step 5: L-Homocysteine => L-Cystathionine. Reaction R10305. No gene is listed for this step.
Step 6: L-Cystathionine <=> L-Cysteine. Reaction R01001. No gene is listed for this step.

[Further reactions]
  S-Adenosyl-L-methionine => S-Adenosylmethioninamine. S-Adenosyl-L-methionine + H+ <=> S-Adenosylmethioninamine + CO2 (R00178, EC 4.1.1.50). Catalysed by S-adenosylmethionine decarboxylase: speD (CLFE_033040).
  S-Adenosylmethioninamine => 5'-Methylthioadenosine. S-Adenosylmethioninamine + Putrescine <=> 5'-Methylthioadenosine + Spermidine (R01920, EC 2.5.1.16). Catalysed by spermidine synthase: speE (CLFE_033050).
  5'-Methylthioadenosine => 5-Methylthio-D-ribose. 5'-Methylthioadenosine + H2O <=> Adenine + 5-Methylthio-D-ribose (R01401, EC 3.2.2.9). Catalysed by adenosylhomocysteine nucleosidase: mtnN.
  5'-Methylthioadenosine => S-Methyl-5-thio-D-ribose 1-phosphate. 5'-Methylthioadenosine + Orthophosphate <=> Adenine + S-Methyl-5-thio-D-ribose 1-phosphate (R01402, EC 2.4.2.28). Catalysed by purine-nucleoside/S-methyl-5'-thioadenosine phosphorylase / adenosine deaminase: rl5 (CLFE_021710).
  S-Adenosyl-L-methionine => S-Adenosyl-L-homocysteine. S-Adenosyl-L-methionine + DNA cytosine <=> S-Adenosyl-L-homocysteine + 5-Methylcytosine in DNA (R04858, EC 2.1.1.37). Catalysed by DNA (cytosine-5)-methyltransferase 1: hhaIM (CLFE_013280), bspRIM (CLFE_026850), CLFE_026860.
  Methanethiol => L-Methionine. O-Acetyl-L-homoserine + Methanethiol <=> L-Methionine + Acetate (R00651, EC 2.5.1.49). Catalysed by O-acetylhomoserine (thiol)-lyase: CLFE_000140, CLFE_011740.
  5'-Methylthioadenosine => 5'-S-Methyl-5'-thioinosine. 5'-Methylthioadenosine + H2O <=> 5'-S-Methyl-5'-thioinosine + Ammonia (R09660, EC 3.5.4.31). Catalysed by 5-methylthioadenosine/S-adenosylhomocysteine deaminase: mtaD (CLFE_007520).
  L-Homocysteine => L-Methionine. S-Methyl-L-methionine + L-Homocysteine <=> 2 L-Methionine (R11063, EC 2.1.1.10). Catalysed by homocysteine S-methyltransferase: mmuM (CLFE_005090).
  S-Inosyl-L-homocysteine => S-Adenosyl-L-homocysteine. S-Adenosyl-L-homocysteine + H2O <=> S-Inosyl-L-homocysteine + Ammonia (R00193, EC 3.5.4.28). Catalysed by 5-methylthioadenosine/S-adenosylhomocysteine deaminase: mtaD.
  L-Homoserine => O-Acetyl-L-homoserine. Acetyl-CoA + L-Homoserine <=> CoA + O-Acetyl-L-homoserine (R01776, EC 2.3.1.31). Catalysed by homoserine O-succinyltransferase/O-acetyltransferase: metAA.
  O-Acetyl-L-homoserine => L-Homocysteine. O-Acetyl-L-homoserine + Hydrogen sulfide <=> L-Homocysteine + Acetate (R01287, EC 2.5.1.49). Catalysed by O-acetylhomoserine (thiol)-lyase: CLFE_000140, CLFE_011740.
  O-Acetyl-L-homoserine => L-Homocysteine. O-Acetyl-L-homoserine + Thiosulfate + Thioredoxin + H+ <=> L-Homocysteine + Sulfite + Thioredoxin disulfide + Acetate (R02026). Catalysed by cystathionine gamma-synthase: mccB_2; O-acetylhomoserine (thiol)-lyase: CLFE_000140, CLFE_011740.
  O-Acetyl-L-homoserine => L-Cystathionine. O-Acetyl-L-homoserine + L-Cysteine <=> L-Cystathionine + Acetate (R03217, EC 2.5.1.48). Catalysed by cystathionine gamma-synthase: mccB_2.
  O-Succinyl-L-homoserine => 2-Oxobutanoate. O-Succinyl-L-homoserine + H2O <=> 2-Oxobutanoate + Succinate + Ammonia (R00999, EC 2.5.1.48). Catalysed by cystathionine gamma-synthase: mccB_2.
  2-Oxobutanoate <=> (S)-2-Aminobutanoate. (S)-2-Aminobutanoate + 2-Oxoglutarate <=> 2-Oxobutanoate + L-Glutamate (R10991, EC 2.6.1.42). Catalysed by branched-chain amino acid aminotransferase: dat_1 (CLFE_019990), ilvE (CLFE_038540).
  (S)-2-Aminobutanoate => gamma-L-Glutamyl-L-2-aminobutyrate. ATP + L-Glutamate + (S)-2-Aminobutanoate <=> ADP + Orthophosphate + gamma-L-Glutamyl-L-2-aminobutyrate (R10993, EC 6.3.2.2). Catalysed by glutamate---cysteine ligase: gshA (CLFE_025680).
  O-Succinyl-L-homoserine => L-Homocysteine. O-Succinyl-L-homoserine + Hydrogen sulfide <=> L-Homocysteine + Succinate (R01288, EC 2.5.1.48). Catalysed by cystathionine gamma-synthase: mccB_2.
  L-Cysteine <=> Pyruvate. L-Cysteine + H2O <=> Hydrogen sulfide + Pyruvate + Ammonia (R00782, EC 4.4.1.13). Catalysed by cysteine-S-conjugate beta-lyase: mccB_1, metC; cysteine-S-conjugate beta-lyase: patB_1, patB_2.
  3-Sulfino-L-alanine => 3-Sulfinylpyruvate. 3-Sulfino-L-alanine + 2-Oxoglutarate <=> 3-Sulfinylpyruvate + L-Glutamate (R02619, EC 2.6.1.1). Catalysed by aspartate aminotransferase: CLFE_016260, CLFE_023030; aspartate aminotransferase: aspC (CLFE_010830).
  Mercaptopyruvate => 3-Mercaptolactate. 3-Mercaptolactate + NAD+ <=> Mercaptopyruvate + NADH + H+ (R03104, EC 1.1.1.27). Catalysed by L-lactate dehydrogenase: ldh_1 (CLFE_003580), ldh_2 (CLFE_043080).
  L-Cysteine <=> Mercaptopyruvate. L-Cysteine + 2-Oxoglutarate <=> Mercaptopyruvate + Glutamate (R00896, EC 2.6.1.1). Catalysed by aspartate aminotransferase: CLFE_016260, CLFE_023030; aspartate aminotransferase: aspC.
  L-Cysteate <=> 3-Sulfopyruvate. L-Cysteate + 2-Oxoglutarate <=> 3-Sulfopyruvate + L-Glutamate (R02433, EC 2.6.1.1). Catalysed by aspartate aminotransferase: CLFE_016260, CLFE_023030; aspartate aminotransferase: aspC.
  L-Cysteine <=> D-Cysteine (R00903, EC 5.1.1.10). Catalysed by amino-acid racemase: ygeA (CLFE_031840).
  L-Cystine => Thiocysteine. L-Cystine + H2O <=> Pyruvate + Ammonia + Thiocysteine (R02408, EC 4.4.1.13). Catalysed by cysteine-S-conjugate beta-lyase: mccB_1, metC; cysteine-S-conjugate beta-lyase: patB_1, patB_2.
  L-Serine => Dehydroalanine. L-Serine <=> Dehydroalanine + H2O (R00590, EC 4.3.1.17). Catalysed by L-serine dehydratase: sdhA (CLFE_036970), sdhB (CLFE_036980).
  3-Phosphonooxypyruvate <=> 3-Phospho-D-glycerate. 3-Phospho-D-glycerate + NAD+ <=> 3-Phosphonooxypyruvate + NADH + H+ (R01513, EC 1.1.1.95). Catalysed by D-3-phosphoglycerate dehydrogenase / 2-oxoglutarate reductase: CLFE_000840.
  O-Phospho-L-serine => L-Cysteine. O-Phospho-L-serine + Hydrogen sulfide <=> L-Cysteine + Orthophosphate (R07274, EC 2.5.1.47). Catalysed by cysteine synthase: mccA, cysK1.
  L-Methionine S-oxide => L-Methionine. L-Methionine + Thioredoxin disulfide + H2O <=> L-Methionine S-oxide + Thioredoxin (R02025, EC 1.8.4.14). Catalysed by L-methionine (R)-S-oxide reductase: msrC (CLFE_024480).

[Compounds on the reference map, across all species]
S-Adenosyl-L-methionine; S-Adenosyl-L-homocysteine; Pyruvate; L-Alanine; L-Aspartate; Glutathione; Sulfate; L-Serine; L-Methionine; Sulfite; L-Cysteine; 2-Oxobutanoate; L-Homocysteine; 5'-Methylthioadenosine; 3-Phospho-D-glycerate; L-Homoserine; Hydrogen sulfide; Methanethiol; L-Aspartate 4-semialdehyde; L-Cystine; L-Cysteate; 3-Sulfino-L-alanine; D-Cysteine; Mercaptopyruvate; O-Acetyl-L-serine; O-Phospho-L-serine; O-Acetyl-L-homoserine; O-Phospho-L-homoserine; O-Succinyl-L-homoserine; S-Adenosylmethioninamine; 4-Methylthio-2-oxobutanoic acid; 1-Aminocyclopropane-1-carboxylate; L-Homocystine; Thiocysteine; Dehydroalanine; L-Cystathionine; (S)-2-Aminobutanoate; L-Methionine S-oxide; 4-Phospho-L-aspartate; 5-Methylthio-D-ribose; N-Formylmethionine; 3-Phosphonooxypyruvate; S-Inosyl-L-homocysteine; S-Ribosyl-L-homocysteine; S-Methyl-5-thio-D-ribose 1-phosphate; S-Methyl-5-thio-D-ribulose 1-phosphate; Nicotianamine; Aminoacyl-L-methionine; S-Glutathionyl-L-cysteine; 3-Sulfinylpyruvate; 3-Sulfopyruvate; 3-Mercaptolactate; S-Sulfo-L-cysteine; Ethylene; 3-(Methylthio)propanoate; Sulfur dioxide; 1-Deoxy-D-xylulose 5-phosphate; HSO3-; (S)-3-Sulfolactate; (2R)-3-Sulfolactate; 1,2-Dihydroxy-5-(methylthio)pent-1-en-3-one; 2,3-Diketo-5-methylthiopentyl-1-phosphate; 2-Hydroxy-3-keto-5-methylthiopentenyl-1-phosphate; N-Acyl-L-homoserine lactone; 5'-S-Methyl-5'-thioinosine; gamma-L-Glutamyl-L-2-aminobutyrate; Ophthalmate; S-Methyl-1-thio-D-xylulose 5-phosphate

Name of this pathway: Cysteine and methionine metabolism - Clostridium felsineum DSM 794
KEGG pathway cfb00270
Class: Metabolism > Amino acid metabolism

Cysteine and methionine are sulfur-containing amino acids. Cysteine is synthesized from serine through different pathways in different organism groups. In bacteria and plants, cysteine is converted from serine (via acetylserine) by transfer of hydrogen sulfide. In animals, methionine-derived homocysteine is used as sulfur source and its condensation product with serine (cystathionine) is converted to cysteine. Cysteine is metabolized to pyruvate in multiple routes. Methionine is an essential amino acid, which animals cannot synthesize. In bacteria and plants, methionine is synthesized from aspartate. S-Adenosylmethionine (SAM), synthesized from methionine and ATP, is a methyl group donor in many important transfer reactions including DNA methylation for regulation of gene expression. SAM may also be used to regenerate methionine in the methionine salvage pathway.

[Modules complete in this genome]
  Cysteine biosynthesis, serine => cysteine (M00021)
  Methionine biosynthesis, aspartate => homoserine => methionine (M00017)

[Related pathways]
  Glycolysis / Gluconeogenesis; Alanine, aspartate and glutamate metabolism; Glycine, serine and threonine metabolism; Valine, leucine and isoleucine biosynthesis; Taurine and hypotaurine metabolism; Glutathione metabolism; Pyruvate metabolism; Propanoate metabolism; Pantothenate and CoA biosynthesis; Terpenoid backbone biosynthesis; Sulfur metabolism
